MapMan bin: DNA damage response > mismatch repair (MMR)
Species: Medicago truncatula
Database: MapMan bin assignment (PLAZA 5.0)
Identifier: 14.7
Parent bin: DNA damage response
Child terms with annotated genes: DNA damage response > mismatch repair (MMR) > MSH2-x mismatch repair heterodimer components (4); DNA damage response > mismatch repair (MMR) > MLH1-PMS1 heterodimer (2)

DNA damage response > mismatch repair (MMR) > MSH2-x mismatch repair heterodimer components (4):
- Medtr1g100683
- Medtr4g111945
- Medtr6g086270
- Medtr7g109470

DNA damage response > mismatch repair (MMR) > MLH1-PMS1 heterodimer (2):
- Medtr1g088720
- Medtr3g005810
